AGORA2 Actinomyces hongkongensis HKU8: Glycerophospholipid metabolism
Organism: Actinomyces hongkongensis HKU8
118 reactions and 15 genes.

reaction | equation | compartment | EC | gene rule | PMID
myristoyl-1-acylglycerol-3-phosphate O-acyltransferase | 1-tetradecanoyl-sn-glycerol 3-phosphate + Tetradecanoyl-CoA (n-C14:0CoA) → CoA + 1,2-ditetradecanoyl-sn-glycerol 3-phosphate | cytosol | 2.3.1.51 | BH719_RS02765 | -
palmitoyl-1-acylglycerol-3-phosphate O-acyltransferase | 1-hexadecanoyl-sn-glycerol 3-phosphate + Palmitoyl-CoA (n-C16:0CoA) → CoA + 1,2-dihexadecanoyl-sn-glycerol 3-phosphate | cytosol | 2.3.1.51 | BH719_RS02765 | -
anteisopentadecanoyl-1-acylglycerol-3-phosphate O-acyltransferase | 1-anteisopentadecanoyl-sn-glycerol 3-phosphate (12-methyl-tetradecanoyl, anteiso-C15) + fa4coa,Anteiso-C15:0 CoA Anteisopentadecanoyl-CoA → CoA + H+ + 1,2-dianteisopentadecanoyl-sn-glycerol 3-phosphate (12-methyl-tetradecanoyl, anteiso-C15) | cytosol | 2.3.1.51 | BH719_RS02765 | -
isotetradecanoyl-1-acylglycerol-3-phosphate O-acyltransferase | 1-isotetradecanoyl-sn-glycerol 3-phosphate (12-methyl-tridecanoyl, iso-C14) + fa1coa,Iso-C14:0 CoA Isotetradecanoyl-CoA → CoA + H+ + 1,2-diisotetradecanoyl-sn-glycerol 3-phosphate (12-methyl-tridecanoyl, iso-C14) | cytosol | 2.3.1.51 | BH719_RS02765 | -
isopentadecanoyl-1-acylglycerol-3-phosphate O-acyltransferase | 1-isopentadecanoyl-sn-glycerol 3-phosphate (13-methyl-tetradecanoyl, iso-C15) + fa3coa,Iso-C15:0 CoA Isopentadecanoyl-CoA → CoA + H+ + 1,2-diisopentadecanoyl-sn-glycerol 3-phosphate (13-methyl-tetradecanoyl, iso-C15) | cytosol | 2.3.1.51 | BH719_RS02765 | -
isohexadecanoyl-1-acylglycerol-3-phosphate O-acyltransferase | 1-isohexadecanoyl-sn-glycerol 3-phosphate (14-methyl-pentadecanoyl, iso-C16) + fa6coa,Iso-C16:0 CoA Isohexadecanoyl-CoA → CoA + H+ + 1,2-diisohexadecanoyl-sn-glycerol 3-phosphate (14-methyl-pentadecanoyl, iso-C16) | cytosol | 2.3.1.51 | BH719_RS02765 | -
1-tetradecanoyl-sn-glycerol 3-phosphate O-acyltransferase (n-C12:0) | 1-acyl-sn-glycerol 3-phosphate(2-) + Dodecanoyl-ACP (n-C12:0ACP) → acyl carrier protein + 1,2-didodecanoyl-sn-glycerol 3-phosphate | cytosol | 2.3.1.51 | BH719_RS02765 | -
2-methylbutanoyl-CoA[acyl-carrier-protein] transferase | 2-methylbutanoyl-CoA(4-) + acyl carrier protein ⇌ 2-methylbutanoyl-ACP,2-methylbutyryl-ACP + CoA | cytosol | 2.3.1.180 | - | -
14-methyl-hexa-decanoyl-ACP[acyl-carrier-protein] transferase | 14-methyl-hexa-decanoyl-ACP + CoA ⇌ acyl carrier protein + fa12coa,Anteiso-C17:0 CoA Anteisoheptadecanoyl-CoA | cytosol | 2.3.1.180 | - | -
15-methyl-hexa-decanoyl-ACP[acyl-carrier-protein] transferase | 15-methyl-hexa-decanoyl-ACP + CoA ⇌ acyl carrier protein + fa11coa, Iso-C17:0 CoA Isoheptadecanoyl-CoA | cytosol | 2.3.1.180 | - | -
3-methylbutanoyl-CoA[acyl-carrier-protein] transferase | acyl carrier protein + Isovaleryl-CoA ⇌ 3-methylbutanoyl-ACP,isovaleryl-ACP + CoA | cytosol | 2.3.1.180 | - | -
stearyl-ACP[acyl-carrier-protein] transferase | CoA + Octadecanoyl-ACP (n-C18:0ACP) ⇌ acyl carrier protein + Stearoyl-CoA (n-C18:0CoA) | cytosol | 2.3.1.180 | - | -
stearoyl-1-acylglycerol-3-phosphate O-acyltransferase | 1-octadecanoyl-sn-glycerol 3-phosphate + Stearoyl-CoA (n-C18:0CoA) → CoA + 1,2-dioctadecanoyl-sn-glycerol 3-phosphate | cytosol | 2.3.1.51 | BH719_RS02765 | -
CDP-diacylglycerol synthetase (n-C18:0) | CTP + H+ + 1,2-dioctadecanoyl-sn-glycerol 3-phosphate → CDP-1,2-dioctadecanoylglycerol + Diphosphate | cytosol | 2.7.7.41 | - | -
Phosphatidylglycerol synthase (n-C18:0) | CDP-1,2-dioctadecanoylglycerol + Glycerol 3-phosphate → CMP + H+ + Phosphatidylglycerophosphate (dioctadecanoyl, n-C18:0) | cytosol | 2.7.8.5 | BH719_RS02165 or BH719_RS01280 | -
phosphatidylglycerol phosphate phosphatase (n-C18:0) | H2O + Phosphatidylglycerophosphate (dioctadecanoyl, n-C18:0) → Phosphatidylglycerol (dioctadecanoyl, n-C18:0) + phosphate | cytosol | 3.1.3.27 | - | -
stearoyl-cardiolipin synthase | 2 Phosphatidylglycerol (dioctadecanoyl, n-C18:0) ⇌ cardiolipin (tetraoctadecanoyl, n-C18:0) + Glycerol | cytosol | 2.7.8.- | BH719_RS06195 or BH719_RS02335 | -
myristoyl-cardiolipin synthase | 2 Phosphatidylglycerol (ditetradecanoyl, n-C14:0) ⇌ cardiolipin (tetratetradecanoyl, n-C14:0) + Glycerol | cytosol | 2.7.8.- | BH719_RS02335 or BH719_RS06195 | -
palmitoyl-cardiolipin synthase | 2 Phosphatidylglycerol (dihexadecanoyl, n-C16:0) ⇌ cardiolipin (tetrahexadecanoyl, n-C16:0) + Glycerol | cytosol | 2.7.8.- | BH719_RS02335 or BH719_RS06195 | -
anteisopentadecanoyl-cardiolipin synthase | 2 Phosphatidylglycerol (12-methyl-tetradecanoyl, anteiso-C15) ⇌ cardiolipin (12-methyl-tetradecanoyl, anteiso-C15) + Glycerol | cytosol | 2.7.8.- | BH719_RS06195 or BH719_RS02335 | -
anteisoheptadecanoyl-cardiolipin synthase | 2 Phosphatidylglycerol (14-methyl-hexadecanoyl, anteiso-C17) ⇌ cardiolipin (14-methyl-hexadecanoyl, anteiso-C17) + Glycerol | cytosol | 2.7.8.- | BH719_RS06195 or BH719_RS02335 | -
isotetradecanoyl-cardiolipin synthase | 2 Phosphatidylglycerol (12-methyltridecanoyl, iso-C14) ⇌ cardiolipin (12-methyl-tridecanoyl, iso-C14) + Glycerol | cytosol | 2.7.8.- | BH719_RS02335 or BH719_RS06195 | -
isopentadecanoyl-cardiolipin synthase | 2 Phosphatidylglycerol (13-methyltetradecanoyl, iso-C15) ⇌ cardiolipin (13-methyl-tetradecanoyl, iso-C15) + Glycerol | cytosol | 2.7.8.- | BH719_RS02335 or BH719_RS06195 | -
isohexadecanoyl-cardiolipin synthase | 2 Phosphatidylglycerol (14-methylpentadecanoyl, iso-C16) ⇌ cardiolipin (14-methyl-pentadecanoyl, iso-C16) + Glycerol | cytosol | 2.7.8.- | BH719_RS02335 or BH719_RS06195 | -
isoheptadecanoyl-cardiolipin synthase | 2 Phosphatidylglycerol (15-methyl-hexadecanoyl, iso-C17) ⇌ cardiolipin (15-methyl-hexadecanoyl, iso-C17) + Glycerol | cytosol | 2.7.8.- | BH719_RS06195 or BH719_RS02335 | -
Glycerol Kinase | ATP + Glycerol → ADP + Glycerol 3-phosphate + H+ | cytosol | 2.7.1.30 | BH719_RS04765 | -
anteisoheptadecanoyl-glycerol-3-phosphate O-acyltransferase | fa12coa,Anteiso-C17:0 CoA Anteisoheptadecanoyl-CoA + Glycerol 3-phosphate → 1-anteisoheptadecanoyl-sn-glycerol 3-phosphate (14-methyl-hexadecanoyl, anteiso-C17) + CoA | cytosol | 2.3.1.15 | - | -
anteisoheptadecanoyl-1-acylglycerol-3-phosphate O-acyltransferase | 1-anteisoheptadecanoyl-sn-glycerol 3-phosphate (14-methyl-hexadecanoyl, anteiso-C17) + fa12coa,Anteiso-C17:0 CoA Anteisoheptadecanoyl-CoA → CoA + 1,2-dianteisoheptadecanoyl-sn-glycerol 3-phosphate (14-methyl-hexadecanoyl, anteiso-C17) | cytosol | 2.3.1.51 | BH719_RS02765 | -
anteisoheptadecanoyl-phosphatidate cytidylyltransferase | CTP + H+ + 1,2-dianteisoheptadecanoyl-sn-glycerol 3-phosphate (14-methyl-hexadecanoyl, anteiso-C17) → CDP-1,2-dianteisoheptadecanoylglycerol (14-methyl-hexadecanoyl, anteiso-C17) + Diphosphate | cytosol | 2.7.7.41 | - | -
anteisoheptadecanoyl-CDPdiacylglycerolsn-glycerol-3-phosphate 3-phosphatidyltransferase | CDP-1,2-dianteisoheptadecanoylglycerol (14-methyl-hexadecanoyl, anteiso-C17) + Glycerol 3-phosphate → CMP + H+ + Phosphatidylglycerophosphate (14-methyl-hexadecanoyl, anteiso-C17) | cytosol | 2.7.8.5 | BH719_RS01280 or BH719_RS02165 | -
anteisoheptadecanoyl-Phosphatidylglycerophosphate phosphohydrolase | H2O + Phosphatidylglycerophosphate (14-methyl-hexadecanoyl, anteiso-C17) → Phosphatidylglycerol (14-methyl-hexadecanoyl, anteiso-C17) + phosphate | cytosol | 3.1.3.27 | - | -
anteisoheptadecanoyl-CDPdiacylglycerol-serine O-phosphatidyltransferase | CDP-1,2-dianteisoheptadecanoylglycerol (14-methyl-hexadecanoyl, anteiso-C17) + L-serine → CMP + H+ + Phosphatidylserine (14-methyl-hexadecanoyl, anteiso-C17) | cytosol | 2.7.8.8 | - | -
anteisoheptadecanoyl-phosphatidylserine decarboxylase | H+ + Phosphatidylserine (14-methyl-hexadecanoyl, anteiso-C17) → CO2 + Phosphatidylethanolamine (14-methyl-hexadecanoyl, anteiso-C17) | cytosol | 4.1.1.65 | - | -
anteisoheptadecanoyl-phosphatidic acid phosphatase | H2O + 1,2-dianteisoheptadecanoyl-sn-glycerol 3-phosphate (14-methyl-hexadecanoyl, anteiso-C17) → 1,2-Dianteisoheptadecanoyl-sn-glycerol + phosphate | cytosol | 3.1.3.4 | - | -
anteisoheptadecanoyl-UDP-glucosyltransferase (monoglucosyl) | 1,2-Dianteisoheptadecanoyl-sn-glycerol + UDPglucose ⇌ H+ + Monoglucosyl-1,2 dianteisoheptadecanoylglycerol + UDP | cytosol | - | - | -
anteisoheptadecanoyl-UDP-glucosyltransferase (diglucosyl) | Monoglucosyl-1,2 dianteisoheptadecanoylglycerol + UDPglucose ⇌ Diglucosyl-1,2 dianteisoheptadecanoylglycerol + H+ + UDP | cytosol | - | - | -
isoheptadecanoyl-glycerol-3-phosphate O-acyltransferase | Glycerol 3-phosphate + fa11coa, Iso-C17:0 CoA Isoheptadecanoyl-CoA → 1-isoheptadecanoyl-sn-glycerol 3-phosphate (15-methyl-hexadecanoyl, iso-C17) + CoA | cytosol | 2.3.1.15 | - | -
isoheptadecanoyl-1-acylglycerol-3-phosphate O-acyltransferase | 1-isoheptadecanoyl-sn-glycerol 3-phosphate (15-methyl-hexadecanoyl, iso-C17) + fa11coa, Iso-C17:0 CoA Isoheptadecanoyl-CoA → CoA + 1,2-diisoheptadecanoyl-sn-glycerol 3-phosphate (15-methyl-hexadecanoyl, iso-C17) | cytosol | 2.3.1.51 | BH719_RS02765 | -
isoheptadecanoyl-phosphatidate cytidylyltransferase | CTP + H+ + 1,2-diisoheptadecanoyl-sn-glycerol 3-phosphate (15-methyl-hexadecanoyl, iso-C17) → CDP-1,2-diisoheptadecanoylglycerol (15-methyl-hexadecanoyl, iso-C17) + Diphosphate | cytosol | 2.7.7.41 | - | -
isoheptadecanoyl-CDPdiacylglycerolsn-glycerol-3-phosphate 3-phosphatidyltransferase | CDP-1,2-diisoheptadecanoylglycerol (15-methyl-hexadecanoyl, iso-C17) + Glycerol 3-phosphate → CMP + H+ + Phosphatidylglycerophosphate (15-methyl-hexadecanoyl, iso-C17) | cytosol | 2.7.8.5 | BH719_RS01280 or BH719_RS02165 | -
isoheptadecanoyl-Phosphatidylglycerophosphate phosphohydrolase | H2O + Phosphatidylglycerophosphate (15-methyl-hexadecanoyl, iso-C17) → Phosphatidylglycerol (15-methyl-hexadecanoyl, iso-C17) + phosphate | cytosol | 3.1.3.27 | - | -
isoheptadecanoyl-CDPdiacylglycerol-serine O-phosphatidyltransferase | CDP-1,2-diisoheptadecanoylglycerol (15-methyl-hexadecanoyl, iso-C17) + L-serine → CMP + H+ + Phosphatidylserine (15-methyl-hexadecanoyl, iso-C17) | cytosol | 2.7.8.8 | - | -
isoheptadecanoyl-phosphatidylserine decarboxylase | H+ + Phosphatidylserine (15-methyl-hexadecanoyl, iso-C17) → CO2 + Phosphatidylethanolamine (15-methyl-hexadecanoyl, iso-C17) | cytosol | 4.1.1.65 | - | -
isoheptadecanoyl-phosphatidic acid phosphatase | H2O + 1,2-diisoheptadecanoyl-sn-glycerol 3-phosphate (15-methyl-hexadecanoyl, iso-C17) → 1,2-Diisoheptadecanoyl-sn-glycerol + phosphate | cytosol | 3.1.3.4 | - | -
glycerol-3-phosphate cytidylyltransferase | CTP + Glycerol 3-phosphate + H+ → CDPglycerol + Diphosphate | cytosol | 2.7.7.39 | - | -
Glycerol-3-Phosphate Dehydrogenase (NAD) | Glycerol 3-phosphate + NAD+ ⇌ Dihydroxyacetone phosphate + H+ + NADH | cytosol | 1.1.1.94 | BH719_RS02760 | -
glycerol-3-phosphate dehydrogenase (NADP) | Glycerol 3-phosphate + NADP+ → Dihydroxyacetone phosphate + H+ + NADPH | cytosol | 1.1.1.94 | BH719_RS02760 | -
glycerol-3-phosphate dehydrogenase (ubiquinone-8) | Glycerol 3-phosphate + Ubiquinone-8 → Dihydroxyacetone phosphate + Ubiquinol-8 | cytosol | 1.1.99.5 | BH719_RS01640 and BH719_RS01635 | -
glycerol-3-phosphate dehydrogenase (menaquinone-8) | Glycerol 3-phosphate + Menaquinone 8 → Dihydroxyacetone phosphate + Menaquinol 8 | cytosol | 1.1.99.5 | BH719_RS01635 and BH719_RS01640 | -
glycerol-3-phosphate dehydrogenase (demethylmenaquinone-8) | 2-Demethylmenaquinone 8 + Glycerol 3-phosphate → 2-Demethylmenaquinol 8 + Dihydroxyacetone phosphate | cytosol | 1.1.99.5 | BH719_RS01635 and BH719_RS01640 | -
glycerol 3 phosphate dehydrogenase FAD irreversible | FAD + Glycerol 3-phosphate → Dihydroxyacetone phosphate + FADH2 | cytosol | - | BH719_RS01635 or BH719_RS01640 | -
Phosphatidylglycerol synthase (n-C12:0) | CDP-1,2-didodecanoylglycerol + Glycerol 3-phosphate → CMP + H+ + Phosphatidylglycerophosphate (didodecanoyl, n-C12:0) | cytosol | 2.7.8.5 | BH719_RS02165 or BH719_RS01280 | -
Phosphatidylglycerol synthase (n-C14:0) | CDP-1,2-ditetradecanoylglycerol + Glycerol 3-phosphate → CMP + H+ + Phosphatidylglycerophosphate (ditetradecanoyl, n-C14:0) | cytosol | 2.7.8.5 | BH719_RS02165 or BH719_RS01280 | -
Phosphatidylglycerol synthase (n-C14:1) | CDP-1,2-ditetradec-7-enoylglycerol + Glycerol 3-phosphate → CMP + H+ + Phosphatidylglycerophosphate (ditetradec-7-enoyl, n-C14:1) | cytosol | 2.7.8.5 | BH719_RS01280 or BH719_RS02165 | -
Phosphatidylglycerol synthase (n-C16:0) | CDP-1,2-dihexadecanoylglycerol + Glycerol 3-phosphate → CMP + H+ + Phosphatidylglycerophosphate (dihexadecanoyl, n-C16:0) | cytosol | 2.7.8.5 | BH719_RS02165 or BH719_RS01280 | -
Phosphatidylglycerol synthase (n-C16:1) | CDP-1,2-dihexadec-9-enoylglycerol + Glycerol 3-phosphate → CMP + H+ + Phosphatidylglycerophosphate (dihexadec-9-enoyl, n-C16:1) | cytosol | 2.7.8.5 | BH719_RS02165 or BH719_RS01280 | -
Phosphatidylglycerol synthase (n-C18:1) | CDP-1,2-dioctadec-11-enoylglycerol + Glycerol 3-phosphate → CMP + H+ + Phosphatidylglycerophosphate (dioctadec-11-enoyl, n-C18:1) | cytosol | 2.7.8.5 | BH719_RS01280 or BH719_RS02165 | -
anteisopentadecanoyl-CDPdiacylglycerolsn-glycerol-3-phosphate 3-phosphatidyltransferase | CDP-1,2-dianteisopentadecanoylglycerol (12-methyl-tetradecanoyl, anteiso-C15) + Glycerol 3-phosphate → CMP + H+ + Phosphatidylglycerophosphate (12-methyl-tetradecanoyl, anteiso-C15) | cytosol | 2.7.8.5 | BH719_RS02165 or BH719_RS01280 | -
isotetradecanoyl-CDPdiacylglycerolsn-glycerol-3-phosphate 3-phosphatidyltransferase | CDP-1,2-diisotetradecanoylglycerol (12-methyl-tridecanoyl, iso-C14) + Glycerol 3-phosphate → CMP + H+ + Phosphatidylglycerophosphate (12-methyltridecanoyl, iso-C14) | cytosol | 2.7.8.5 | BH719_RS01280 or BH719_RS02165 | -
isopentadecanoyl-CDPdiacylglycerolsn-glycerol-3-phosphate 3-phosphatidyltransferase | CDP-1,2-diisopentadecanoylglycerol (13-methyl-tetradecanoyl, iso-C15) + Glycerol 3-phosphate → CMP + H+ + Phosphatidylglycerophosphate (13-methyltetradecanoyl, iso-C15) | cytosol | 2.7.8.5 | BH719_RS01280 or BH719_RS02165 | -
isohexadecanoyl-CDPdiacylglycerolsn-glycerol-3-phosphate 3-phosphatidyltransferase | CDP-1,2-diisohexadecanoylglycerol (14-methyl-pentadecanoyl, iso-C16) + Glycerol 3-phosphate → CMP + H+ + Phosphatidylglycerophosphate (14-methylpentadecanoyl, iso-C16) | cytosol | 2.7.8.5 | BH719_RS01280 or BH719_RS02165 | -
Phospholipase A2 (phosphatidylglycerol, n-C18:0) | H2O + Phosphatidylglycerol (dioctadecanoyl, n-C18:0) → 1-Acyl-sn-glycero-3-phosphoglycerol (n-C18:0) + H+ + octadecanoate (n-C18:0) | cytosol | 3.1.1.4 | - | -
Lysophospholipase L1 (2-acylglycerophosphoglycerol, n-C18:0) | 1-Acyl-sn-glycero-3-phosphoglycerol (n-C18:0) + H2O → Glycerophosphoglycerol + H+ + octadecanoate (n-C18:0) | cytosol | 3.1.1.5 | BH719_RS08730 or BH719_RS06180 or BH719_RS08235 | -
Glycerophosphodiester phosphodiesterase (Glycerophosphoglycerol) | Glycerophosphoglycerol + H2O → Glycerol 3-phosphate + Glycerol + H+ | cytosol | 3.1.4.46 | BH719_RS05085 or BH719_RS03185 | -
Phosphatidylserine syntase (n-C18:0) | CDP-1,2-dioctadecanoylglycerol + L-serine → CMP + H+ + phosphatidylserine (dioctadecanoyl, n-C18:0) | cytosol | 2.7.8.8 | - | -
Phosphatidylserine decarboxylase (n-C18:0) | H+ + phosphatidylserine (dioctadecanoyl, n-C18:0) → CO2 + phosphatidylethanolamine (dioctadecanoyl, n-C18:0) | cytosol | 4.1.1.65 | - | -
1-tetradecanoyl-sn-glycerol 3-phosphate O-acyltransferase (n-C14:0) | 1-tetradecanoyl-sn-glycerol 3-phosphate + Myristoyl-ACP (n-C14:0ACP) → acyl carrier protein + 1,2-ditetradecanoyl-sn-glycerol 3-phosphate | cytosol | 2.3.1.51 | BH719_RS02765 | -
1-tetradec-7-enoyl-sn-glycerol 3-phosphate O-acyltransferase (n-C14:1) | 1-tetradec-7-enoyl-sn-glycerol 3-phosphate + cis-tetradec-7-enoyl-[acyl-carrier protein] (n-C14:1) → acyl carrier protein + 1,2-ditetradec-7-enoyl-sn-glycerol 3-phosphate | cytosol | 2.3.1.51 | BH719_RS02765 | -
1-hexadecanoyl-sn-glycerol 3-phosphate O-acyltransferase (n-C16:0) | 1-hexadecanoyl-sn-glycerol 3-phosphate + Palmitoyl-ACP (n-C16:0ACP) → acyl carrier protein + 1,2-dihexadecanoyl-sn-glycerol 3-phosphate | cytosol | 2.3.1.51 | BH719_RS02765 | -
1-hexadec-7-enoyl-sn-glycerol 3-phosphate O-acyltransferase (n-C16:1) | 1-hexadec-9-enoyl-sn-glycerol 3-phosphate + cis-hexadec-9-enoyl-[acyl-carrier protein] (n-C16:1) → acyl carrier protein + 1,2-dihexadec-9-enoyl-sn-glycerol 3-phosphate | cytosol | 2.3.1.51 | BH719_RS02765 | -
1-octadecanoyl-sn-glycerol 3-phosphate O-acyltransferase (n-C18:0) | 1-octadecanoyl-sn-glycerol 3-phosphate + Octadecanoyl-ACP (n-C18:0ACP) → acyl carrier protein + 1,2-dioctadecanoyl-sn-glycerol 3-phosphate | cytosol | 2.3.1.51 | BH719_RS02765 | -
1-octadec-7-enoyl-sn-glycerol 3-phosphate O-acyltransferase (n-C18:1) | 1-octadec-11-enoyl-sn-glycerol 3-phosphate + cis-octadec-11-enoyl-[acyl-carrier protein] (n-C18:1) → acyl carrier protein + 1,2-dioctadec-11-enoyl-sn-glycerol 3-phosphate | cytosol | 2.3.1.51 | BH719_RS02765 | -
diacylglycerol kinase (n-C18:0) | 1,2-Diacyl-sn-glycerol (dioctadecanoyl, n-C18:0) + ATP → ADP + H+ + 1,2-dioctadecanoyl-sn-glycerol 3-phosphate | cytosol | 2.7.1.107 | - | -
Glycerophosphodiester Phosphodiesterase (Glycerophosphocholine) | sn-Glycero-3-phosphocholine + H2O → Choline + Glycerol 3-phosphate + H+ | cytosol | 3.1.4.2, 3.1.4.46 | BH719_RS03185 or BH719_RS05085 | -
Lysophospholipase L1 (2-acylglycerophosphotidate, n-C12:0) | 1-acyl-sn-glycerol 3-phosphate(2-) + H2O → laurate + Glycerol 3-phosphate + H+ | cytosol | 3.1.1.5 | BH719_RS08730 or BH719_RS06180 or BH719_RS08235 | -
Lysophospholipase L1 (2-acylglycerophosphotidate, n-C14:0) | 1-tetradecanoyl-sn-glycerol 3-phosphate + H2O → Glycerol 3-phosphate + H+ + tetradecanoate (n-C14:0) | cytosol | 3.1.1.5 | BH719_RS08235 or BH719_RS08730 or BH719_RS06180 | -
Lysophospholipase L1 (2-acylglycerophosphotidate, n-C14:1) | 1-tetradec-7-enoyl-sn-glycerol 3-phosphate + H2O → Glycerol 3-phosphate + H+ + tetradecenoate (n-C14:1) | cytosol | 3.1.1.5 | BH719_RS08235 or BH719_RS06180 or BH719_RS08730 | -
Lysophospholipase L1 (2-acylglycerophosphotidate, n-C16:0) | 1-hexadecanoyl-sn-glycerol 3-phosphate + H2O → Glycerol 3-phosphate + H+ + Hexadecanoate (n-C16:0) | cytosol | 3.1.1.5 | BH719_RS08235 or BH719_RS08730 or BH719_RS06180 | -
Lysophospholipase L1 (2-acylglycerophosphotidate, n-C16:1) | 1-hexadec-9-enoyl-sn-glycerol 3-phosphate + H2O → Glycerol 3-phosphate + H+ + Hexadecenoate (n-C16:1) | cytosol | 3.1.1.5 | BH719_RS08730 or BH719_RS06180 or BH719_RS08235 | -
Lysophospholipase L1 (2-acylglycerophosphotidate, n-C18:0) | 1-octadecanoyl-sn-glycerol 3-phosphate + H2O → Glycerol 3-phosphate + H+ + octadecanoate (n-C18:0) | cytosol | 3.1.1.5 | BH719_RS08235 or BH719_RS08730 or BH719_RS06180 | -
Lysophospholipase L1 (2-acylglycerophosphotidate, n-C18:1) | 1-octadec-11-enoyl-sn-glycerol 3-phosphate + H2O → Glycerol 3-phosphate + H+ + octadecenoate (n-C18:1) | cytosol | 3.1.1.5 | BH719_RS08235 or BH719_RS08730 or BH719_RS06180 | -
Lysophospholipase L1 (2-acylglycerophosphoethanolamine, n-C12:0) | 1-Acyl-sn-glycero-3-phosphoethanolamine (n-C12:0) + H2O → laurate + sn-Glycero-3-phosphoethanolamine + H+ | cytosol | 3.1.1.5 | BH719_RS08730 or BH719_RS06180 or BH719_RS08235 | -
Glycerophosphodiester phosphodiesterase (Glycerophosphoethanolamine) | sn-Glycero-3-phosphoethanolamine + H2O → Ethanolamine + Glycerol 3-phosphate + H+ | cytosol | 3.1.4.46 | BH719_RS03185 or BH719_RS05085 | -
Lysophospholipase L1 (2-acylglycerophosphoethanolamine, n-C14:0) | 1-Acyl-sn-glycero-3-phosphoethanolamine (n-C14:0) + H2O → sn-Glycero-3-phosphoethanolamine + H+ + tetradecanoate (n-C14:0) | cytosol | 3.1.1.5 | BH719_RS08235 or BH719_RS06180 or BH719_RS08730 | -
Lysophospholipase L1 (2-acylglycerophosphoethanolamine, n-C14:1) | 1-Acyl-sn-glycero-3-phosphoethanolamine (n-C14:1) + H2O → sn-Glycero-3-phosphoethanolamine + H+ + tetradecenoate (n-C14:1) | cytosol | 3.1.1.5 | BH719_RS08235 or BH719_RS06180 or BH719_RS08730 | -
Lysophospholipase L1 (2-acylglycerophosphoethanolamine, n-C16:0) | 1-Acyl-sn-glycero-3-phosphoethanolamine (n-C16:0) + H2O → sn-Glycero-3-phosphoethanolamine + H+ + Hexadecanoate (n-C16:0) | cytosol | 3.1.1.5 | BH719_RS08235 or BH719_RS08730 or BH719_RS06180 | -
Lysophospholipase L1 (2-acylglycerophosphoethanolamine, n-C16:1) | 1-Acyl-sn-glycero-3-phosphoethanolamine (n-C16:1) + H2O → sn-Glycero-3-phosphoethanolamine + H+ + Hexadecenoate (n-C16:1) | cytosol | 3.1.1.5 | BH719_RS06180 or BH719_RS08730 or BH719_RS08235 | -
Lysophospholipase L1 (2-acylglycerophosphoethanolamine, n-C18:0) | 1-Acyl-sn-glycero-3-phosphoethanolamine (n-C18:0) + H2O → sn-Glycero-3-phosphoethanolamine + H+ + octadecanoate (n-C18:0) | cytosol | 3.1.1.5 | BH719_RS06180 or BH719_RS08730 or BH719_RS08235 | -
Lysophospholipase L1 (2-acylglycerophosphoethanolamine, n-C18:1) | 1-Acyl-sn-glycero-3-phosphoethanolamine (n-C18:1) + H2O → sn-Glycero-3-phosphoethanolamine + H+ + octadecenoate (n-C18:1) | cytosol | 3.1.1.5 | BH719_RS08730 or BH719_RS06180 or BH719_RS08235 | -
Lysophospholipase L1 (2-acylglycerophosphoglycerol, n-C12:0) | 1-Acyl-sn-glycero-3-phosphoglycerol (n-C12:0) + H2O → laurate + Glycerophosphoglycerol + H+ | cytosol | 3.1.1.5 | BH719_RS08235 or BH719_RS08730 or BH719_RS06180 | -
Lysophospholipase L1 (2-acylglycerophosphoglycerol, n-C14:0) | 1-Acyl-sn-glycero-3-phosphoglycerol (n-C14:0) + H2O → Glycerophosphoglycerol + H+ + tetradecanoate (n-C14:0) | cytosol | 3.1.1.5 | BH719_RS08235 or BH719_RS06180 or BH719_RS08730 | -
Lysophospholipase L1 (2-acylglycerophosphoglycerol, n-C14:1) | 1-Acyl-sn-glycero-3-phosphoglycerol (n-C14:1) + H2O → Glycerophosphoglycerol + H+ + tetradecenoate (n-C14:1) | cytosol | 3.1.1.5 | BH719_RS08235 or BH719_RS06180 or BH719_RS08730 | -
Lysophospholipase L1 (2-acylglycerophosphoglycerol, n-C16:0) | 1-Acyl-sn-glycero-3-phosphoglycerol (n-C16:0) + H2O → Glycerophosphoglycerol + H+ + Hexadecanoate (n-C16:0) | cytosol | 3.1.1.5 | BH719_RS08235 or BH719_RS08730 or BH719_RS06180 | -
Lysophospholipase L1 (2-acylglycerophosphoglycerol, n-C16:1) | 1-Acyl-sn-glycero-3-phosphoglycerol (n-C16:1) + H2O → Glycerophosphoglycerol + H+ + Hexadecenoate (n-C16:1) | cytosol | 3.1.1.5 | BH719_RS08235 or BH719_RS08730 or BH719_RS06180 | -
Lysophospholipase L1 (2-acylglycerophosphoglycerol, n-C18:1) | 1-Acyl-sn-glycero-3-phosphoglycerol (n-C18:1) + H2O → Glycerophosphoglycerol + H+ + octadecenoate (n-C18:1) | cytosol | 3.1.1.5 | BH719_RS08730 or BH719_RS06180 or BH719_RS08235 | -
Lysophospholipase L2 (2-acylglycerophosphotidate, n-C12:0) | 2-dodecanoyl-sn-glycerol 3-phosphate + H2O → laurate + Glycerol 3-phosphate + 2 H+ | cytosol | 3.1.1.5 | BH719_RS08730 or BH719_RS06180 or BH719_RS08235 | -
Lysophospholipase L2 (2-acylglycerophosphotidate, n-C14:0) | 2-tetradecanoyl-sn-glycerol 3-phosphate + H2O → Glycerol 3-phosphate + 2 H+ + tetradecanoate (n-C14:0) | cytosol | 3.1.1.5 | BH719_RS06180 or BH719_RS08730 or BH719_RS08235 | -
Lysophospholipase L2 (2-acylglycerophosphotidate, n-C14:1) | 2-tetradec-7-enoyl-sn-glycerol 3-phosphate + H2O → Glycerol 3-phosphate + 2 H+ + tetradecenoate (n-C14:1) | cytosol | 3.1.1.5 | BH719_RS08235 or BH719_RS08730 or BH719_RS06180 | -
Lysophospholipase L2 (2-acylglycerophosphotidate, n-C16:0) | 2-hexadecanoyl-sn-glycerol 3-phosphate + H2O → Glycerol 3-phosphate + 2 H+ + Hexadecanoate (n-C16:0) | cytosol | 3.1.1.5 | BH719_RS06180 or BH719_RS08730 or BH719_RS08235 | -
Lysophospholipase L2 (2-acylglycerophosphotidate, n-C16:1) | 2-hexadec-9-enoyl-sn-glycerol 3-phosphate + H2O → Glycerol 3-phosphate + 2 H+ + Hexadecenoate (n-C16:1) | cytosol | 3.1.1.5 | BH719_RS08730 or BH719_RS06180 or BH719_RS08235 | -
Lysophospholipase L2 (2-acylglycerophosphotidate, n-C18:0) | 2-octadecanoyl-sn-glycerol 3-phosphate + H2O → Glycerol 3-phosphate + 2 H+ + octadecanoate (n-C18:0) | cytosol | 3.1.1.5 | BH719_RS06180 or BH719_RS08730 or BH719_RS08235 | -
Lysophospholipase L2 (2-acylglycerophosphotidate, n-C18:1) | 2-octadec-11-enoyl-sn-glycerol 3-phosphate + H2O → Glycerol 3-phosphate + 2 H+ + octadecenoate (n-C18:1) | cytosol | 3.1.1.5 | BH719_RS08235 or BH719_RS08730 or BH719_RS06180 | -
Lysophospholipase L2 (2-acylglycerophosphoethanolamine, n-C12:0) | 2-Acyl-sn-glycero-3-phosphoethanolamine (n-C12:0) + H2O → laurate + sn-Glycero-3-phosphoethanolamine + H+ | cytosol | 3.1.1.5 | BH719_RS08235 or BH719_RS08730 or BH719_RS06180 | -
Lysophospholipase L2 (2-acylglycerophosphoethanolamine, n-C14:0) | 2-Acyl-sn-glycero-3-phosphoethanolamine (n-C14:0) + H2O → sn-Glycero-3-phosphoethanolamine + H+ + tetradecanoate (n-C14:0) | cytosol | 3.1.1.5 | BH719_RS06180 or BH719_RS08730 or BH719_RS08235 | -
Lysophospholipase L2 (2-acylglycerophosphoethanolamine, n-C14:1) | 2-Acyl-sn-glycero-3-phosphoethanolamine (n-C14:1) + H2O → sn-Glycero-3-phosphoethanolamine + H+ + tetradecenoate (n-C14:1) | cytosol | 3.1.1.5 | BH719_RS08730 or BH719_RS06180 or BH719_RS08235 | -
Lysophospholipase L2 (2-acylglycerophosphoethanolamine, n-C16:0) | 2-Acyl-sn-glycero-3-phosphoethanolamine (n-C16:0) + H2O → sn-Glycero-3-phosphoethanolamine + H+ + Hexadecanoate (n-C16:0) | cytosol | 3.1.1.5 | BH719_RS06180 or BH719_RS08730 or BH719_RS08235 | -
Lysophospholipase L2 (2-acylglycerophosphoethanolamine, n-C16:1) | 2-Acyl-sn-glycero-3-phosphoethanolamine (n-C16:1) + H2O → sn-Glycero-3-phosphoethanolamine + H+ + Hexadecenoate (n-C16:1) | cytosol | 3.1.1.5 | BH719_RS06180 or BH719_RS08730 or BH719_RS08235 | -
Lysophospholipase L2 (2-acylglycerophosphoethanolamine, n-C18:0) | 2-Acyl-sn-glycero-3-phosphoethanolamine (n-C18:0) + H2O → sn-Glycero-3-phosphoethanolamine + H+ + octadecanoate (n-C18:0) | cytosol | 3.1.1.5 | BH719_RS08235 or BH719_RS06180 or BH719_RS08730 | -
Lysophospholipase L2 (2-acylglycerophosphoethanolamine, n-C18:1) | 2-Acyl-sn-glycero-3-phosphoethanolamine (n-C18:1) + H2O → sn-Glycero-3-phosphoethanolamine + H+ + octadecenoate (n-C18:1) | cytosol | 3.1.1.5 | BH719_RS08235 or BH719_RS08730 or BH719_RS06180 | -
Lysophospholipase L2 (2-acylglycerophosphoglycerol, n-C12:0) | 2-Acyl-sn-glycero-3-phosphoglycerol (n-C12:0) + H2O → laurate + Glycerophosphoglycerol + H+ | cytosol | 3.1.1.5 | BH719_RS08235 or BH719_RS06180 or BH719_RS08730 | -
Lysophospholipase L2 (2-acylglycerophosphoglycerol, n-C14:0) | 2-Acyl-sn-glycero-3-phosphoglycerol (n-C14:0) + H2O → Glycerophosphoglycerol + H+ + tetradecanoate (n-C14:0) | cytosol | 3.1.1.5 | BH719_RS08235 or BH719_RS08730 or BH719_RS06180 | -
Lysophospholipase L2 (2-acylglycerophosphoglycerol, n-C14:1) | 2-Acyl-sn-glycero-3-phosphoglycerol (n-C14:1) + H2O → Glycerophosphoglycerol + H+ + tetradecenoate (n-C14:1) | cytosol | 3.1.1.5 | BH719_RS08730 or BH719_RS06180 or BH719_RS08235 | -
Lysophospholipase L2 (2-acylglycerophosphoglycerol, n-C16:0) | 2-Acyl-sn-glycero-3-phosphoglycerol (n-C16:0) + H2O → Glycerophosphoglycerol + H+ + Hexadecanoate (n-C16:0) | cytosol | 3.1.1.5 | BH719_RS08235 or BH719_RS08730 or BH719_RS06180 | -
Lysophospholipase L2 (2-acylglycerophosphoglycerol, n-C16:1) | 2-Acyl-sn-glycero-3-phosphoglycerol (n-C16:1) + H2O → Glycerophosphoglycerol + H+ + Hexadecenoate (n-C16:1) | cytosol | 3.1.1.5 | BH719_RS08235 or BH719_RS06180 or BH719_RS08730 | -
Lysophospholipase L2 (2-acylglycerophosphoglycerol, n-C18:0) | 2-Acyl-sn-glycero-3-phosphoglycerol (n-C18:0) + H2O → Glycerophosphoglycerol + H+ + octadecanoate (n-C18:0) | cytosol | 3.1.1.5 | BH719_RS08235 or BH719_RS08730 or BH719_RS06180 | -
Lysophospholipase L2 (2-acylglycerophosphoglycerol, n-C18:1) | 2-Acyl-sn-glycero-3-phosphoglycerol (n-C18:1) + H2O → Glycerophosphoglycerol + H+ + octadecenoate (n-C18:1) | cytosol | 3.1.1.5 | BH719_RS06180 or BH719_RS08730 or BH719_RS08235 | -
Malonyl-ACP synthase | Acetoacetyl-ACP + CO2 + CoA → Acetyl-CoA + H+ + Malonyl-[acyl-carrier protein] | cytosol | - | - | -
apolipoprotein N acyl transferase | Acetyl-CoA + H2O + 2,3,4,5-Tetrahydrodipicolinate ⇌ N Acetyl L 2 amino 6 oxopimelate + CoA | cytosol | 2.3.1.- | BH719_RS03275 | -

Genes: BH719_RS02765, BH719_RS03275, BH719_RS02335, BH719_RS06195, BH719_RS02760, BH719_RS01640, BH719_RS01635, BH719_RS04765, BH719_RS03185, BH719_RS05085, BH719_RS08730, BH719_RS06180, BH719_RS08235, BH719_RS02165, BH719_RS01280